A KEGG organism pathway
Organism: Sphingomicrobium maritimum (Prokaryotes > Bacteria > Alphaproteobacteria > Sphingomicrobium)
Derived from the reference map by orthology, which does not show that the pathway is active here.
Only part of this genome's gene assignments is listed here.

## Reaction sequence 1 (genes listed for only part of it)
1. GTP => Formamidopyrimidine nucleoside triphosphate. GTP + H2O <=> Formamidopyrimidine nucleoside triphosphate (R00428, EC 3.5.4.16). Catalysed by GTP cyclohydrolase IA: folE (WJT74_01815).
2. Formamidopyrimidine nucleoside triphosphate => 2,5-Diaminopyrimidine nucleoside triphosphate. Formamidopyrimidine nucleoside triphosphate + H2O <=> 2,5-Diaminopyrimidine nucleoside triphosphate + Formate (R05046, EC 3.5.4.16). Catalysed by GTP cyclohydrolase IA: folE.
3. 2,5-Diaminopyrimidine nucleoside triphosphate <=> 2,5-Diamino-6-(5'-triphosphoryl-3',4'-trihydroxy-2'-oxopentyl)-amino-4-oxopyrimidine (R05048, EC 3.5.4.16). Catalysed by GTP cyclohydrolase IA: folE.
4. 2,5-Diamino-6-(5'-triphosphoryl-3',4'-trihydroxy-2'-oxopentyl)-amino-4-oxopyrimidine => 7,8-Dihydroneopterin 3'-triphosphate. 7,8-Dihydroneopterin 3'-triphosphate + H2O <=> 2,5-Diamino-6-(5'-triphosphoryl-3',4'-trihydroxy-2'-oxopentyl)-amino-4-oxopyrimidine (R04639, EC 3.5.4.16). Catalysed by GTP cyclohydrolase IA: folE.
5. 7,8-Dihydroneopterin 3'-triphosphate => 6-Carboxy-5,6,7,8-tetrahydropterin. Reaction R09959.
6. 6-Carboxy-5,6,7,8-tetrahydropterin => 7-Carboxy-7-carbaguanine. 6-Carboxy-5,6,7,8-tetrahydropterin <=> 7-Carboxy-7-carbaguanine + Ammonia (R10002, EC 4.3.99.3). Catalysed by 7-carboxy-7-deazaguanine synthase: queE (WJT74_02845).
7. 7-Carboxy-7-carbaguanine => 7-Cyano-7-carbaguanine. 2 ATP + Ammonia + 7-Carboxy-7-carbaguanine <=> 2 AMP + 2 Diphosphate + 7-Cyano-7-carbaguanine (R09978, EC 6.3.4.20). Catalysed by 7-cyano-7-deazaguanine synthase: queC (WJT74_02835).
8. 7-Cyano-7-carbaguanine => 7-Aminomethyl-7-carbaguanine. 7-Aminomethyl-7-carbaguanine + 2 NADP+ <=> 7-Cyano-7-carbaguanine + 2 NADPH + 2 H+ (R07605, EC 1.7.1.13). Catalysed by 7-cyano-7-deazaguanine reductase: queF (WJT74_08750).

## Further reactions
- 7,8-Dihydroneopterin 3'-triphosphate => 7,8-Dihydroneopterin. 7,8-Dihydroneopterin 3'-triphosphate + 3 H2O <=> 7,8-Dihydroneopterin + 3 Orthophosphate (R04620, EC 3.1.3.1). Catalysed by alkaline phosphatase D: WJT74_01560.
- 6-(Hydroxymethyl)-7,8-dihydropterin => 6-Hydroxymethyl-7,8-dihydropterin diphosphate. ATP + 6-(Hydroxymethyl)-7,8-dihydropterin <=> AMP + 6-Hydroxymethyl-7,8-dihydropterin diphosphate (R03503, EC 2.7.6.3). Catalysed by 2-amino-4-hydroxy-6-hydroxymethyldihydropteridine diphosphokinase: folK (WJT74_03185).
- 6-(Hydroxymethyl)-7,8-dihydropterin => Dihydropteroate. 6-(Hydroxymethyl)-7,8-dihydropterin + 4-Aminobenzoate <=> Dihydropteroate + H2O (R03066, EC 2.5.1.15). Catalysed by dihydropteroate synthase: folP (WJT74_05775).
- 6-Hydroxymethyl-7,8-dihydropterin diphosphate => Dihydropteroate. 6-Hydroxymethyl-7,8-dihydropterin diphosphate + 4-Aminobenzoate <=> Diphosphate + Dihydropteroate (R03067, EC 2.5.1.15). Catalysed by dihydropteroate synthase: folP.
- GTP => 2,5-Diamino-6-(5-phospho-D-ribosylamino)pyrimidin-4(3H)-one. GTP + 4 H2O <=> Formate + 2,5-Diamino-6-(5-phospho-D-ribosylamino)pyrimidin-4(3H)-one + 2 Orthophosphate (R00425, EC 3.5.4.25). Catalysed by GTP cyclohydrolase II: ribA (WJT74_10815); 3,4-dihydroxy 2-butanone 4-phosphate synthase / GTP cyclohydrolase II: ribB (WJT74_10550).
- GTP => (8S)-3',8-Cyclo-7,8-dihydroguanosine 5'-triphosphate. GTP + S-Adenosyl-L-methionine + Reduced acceptor <=> (8S)-3',8-Cyclo-7,8-dihydroguanosine 5'-triphosphate + 5'-Deoxyadenosine + L-Methionine + Acceptor (R09394, EC 4.1.99.22). Catalysed by GTP 3',8-cyclase: moaA (WJT74_00335).
- (8S)-3',8-Cyclo-7,8-dihydroguanosine 5'-triphosphate => Precursor Z. (8S)-3',8-Cyclo-7,8-dihydroguanosine 5'-triphosphate + H2O <=> Precursor Z + Diphosphate (R11372, EC 4.6.1.17). Catalysed by cyclic pyranopterin monophosphate synthase: moaC (WJT74_00350).
- Molybdopterin => Adenylated molybdopterin. ATP + Molybdopterin <=> Diphosphate + Adenylated molybdopterin (R09726, EC 2.7.7.75). Catalysed by molybdopterin adenylyltransferase: moaB (WJT74_00345).
- Chorismate => 4-Amino-4-deoxychorismate. Chorismate + L-Glutamine <=> 4-Amino-4-deoxychorismate + L-Glutamate (R01716, EC 2.6.1.85). Catalysed by para-aminobenzoate synthetase / 4-amino-4-deoxychorismate lyase: pabB (WJT74_00105).
- 4-Amino-4-deoxychorismate => 4-Aminobenzoate. 4-Amino-4-deoxychorismate <=> 4-Aminobenzoate + Pyruvate (R05553, EC 4.1.3.38). Catalysed by para-aminobenzoate synthetase / 4-amino-4-deoxychorismate lyase: pabB.

Name of this pathway: Folate biosynthesis - Sphingomicrobium maritimum
KEGG pathway smat00790
Class: Metabolism > Metabolism of cofactors and vitamins
